# RNA processing > mRNA silencing > miRNA pathway > miRNA biogenesis > DCL1-HYL1 miRNA biogenesis complex > component SERRATE

Organism: Oryza sativa Japonica Group
Source: MapMan bin assignment (MapMan store resource 541)

Genes assigned to this bin (3):
- LOC4328304 (serrate RNA effector molecule)
- LOC4346039 (serrate RNA effector molecule)
- LOC9270793 (serrate RNA effector molecule)

Identifier: 16.5.2.1.1.3
Parent bin: RNA processing > mRNA silencing > miRNA pathway > miRNA biogenesis > DCL1-HYL1 miRNA biogenesis complex
